A KEGG organism pathway
Organism: Roseovarius indicus (Prokaryotes > Bacteria > Alphaproteobacteria > Roseovarius)
Projected from a reference pathway through KEGG orthologs, so not all of it need apply to this organism.

[Interactions and regulation (reference wiring, genes placed by orthology)]
dnaA induces expression of dnaC.
lon_1/lon_2 inhibits dpnA_1.
The complex of clpP + clpX inhibits ctrA_1/ctrA_2.
ctrA_1/ctrA_2 induces expression of divK_1, RIdsm_03255 [ftsQ], ftsZ, ftsA, ftsW, murG, dpnA_1 and pleD.
divK_1 inhibits RIdsm_02636 [cckA].
RIdsm_02636 [cckA] activates RIdsm_02790 [chpT] by phosphorylation.
RIdsm_02790 [chpT] activates ctrA_1/ctrA_2 by phosphorylation.

[Genes]
lon_1 (RIdsm_03211): Lon protease [K01338; EC 3.4.21.53]
lon_2 (RIdsm_04491): Lon protease [K01338; EC 3.4.21.53]
clpP (RIdsm_03728): ATP-dependent Clp protease proteolytic subunit precursor [K01358; EC 3.4.21.92]
dnaA (RIdsm_00001): Chromosomal replication initiator protein DnaA [K02313]
dnaC (RIdsm_02409): Replicative DNA helicase [K02314; EC 5.6.2.3]
pleD (RIdsm_03527): Stalked cell differentiation-controlling protein [K02488; EC 2.7.7.65]
murG (RIdsm_03263): N-acetylglucosamine transferase MurG [K02563; EC 2.4.1.227]
ftsZ (RIdsm_03253): Cell division protein FtsZ [K03531]
clpX (RIdsm_03727): ATP-dependent Clp protease ATP-binding subunit ClpX [K03544]
ftsW (RIdsm_03264): Cell division protein FtsW [K03588; EC 2.4.99.28]
RIdsm_03255: cell division protein FtsQ [K03589]
ftsA (RIdsm_03254): Cell division protein FtsA [K03590]
divK_1 (RIdsm_01047): Polar-differentiation response regulator DivK [K11443]
rseP (RIdsm_02656): Regulator of sigma E protease [K11749; EC 3.4.24.-]
dpnA_1 (RIdsm_00392): Modification methylase DpnIIB [K13581; EC 2.1.1.72]
ctrA_1 (RIdsm_01385): Cell cycle response regulator CtrA [K13584]
ctrA_2 (RIdsm_02668): Cell cycle response regulator CtrA [K13584]
RIdsm_02636: Blue-light-activated protein [K13587; EC 2.7.13.3]
RIdsm_02790: hypothetical protein [K13588]

This pathway is Cell cycle - Caulobacter - Roseovarius indicus.
KEGG pathway rid04112
Class: Cellular Processes > Cell growth and death
